Organism: Oryza sativa Japonica Group
Source: MapMan bin assignment (MapMan store resource 541)

Pseudouridine synthase (6):
- LOC4330262 (uncharacterized LOC4330262)
- LOC4332779 (putative tRNA pseudouridine synthase)
- LOC4332977 (uncharacterized LOC4332977)
- LOC4341760 (uncharacterized LOC4341760)
- LOC4351716 (uncharacterized LOC4351716)
- LOC9267107 (uncharacterized LOC9267107)

Pseudouridine synthase (1):
LOC4337577

Pseudouridine synthase (2):
- LOC4324714 (uncharacterized LOC4324714)
- LOC9272465 (multisubstrate pseudouridine synthase 7)

Dual-specificity pseudouridine synthase (6):
LOC4332490 LOC4342081 LOC4346062 LOC4346373 LOC4352512 LOC9269812

Pseudouridine synthase (1):
LOC4336659

MapMan bin: RNA processing > RNA modification > tRNA maturation > tRNA pseudouridylation
Identifier: 16.2.4.8
Parent bin: RNA processing > RNA modification > tRNA maturation
Child terms with annotated genes: RNA processing > RNA modification > tRNA maturation > tRNA pseudouridylation > tRNA pseudouridine synthase (TruA) (6); RNA processing > RNA modification > tRNA maturation > tRNA pseudouridylation > tRNA pseudouridine synthase (TruB) (1); RNA processing > RNA modification > tRNA maturation > tRNA pseudouridylation > tRNA pseudouridine synthase (TruD) (2); RNA processing > RNA modification > tRNA maturation > tRNA pseudouridylation > dual-specificity tRNA/rRNA pseudouridine synthase (RluA) (6); RNA processing > RNA modification > tRNA maturation > tRNA pseudouridylation > tRNA pseudouridine synthase (Pus10) (1)
